Organism: Corynebacterium cystitidis DSM 20524. Proteins placed by automatic annotation (unreviewed entries).

Sub-pathway: (S)-malate from fumarate
Step 1 of 1: fumarate hydratase (EC 4.2.1.2). Genes: fumC (SAMN05661109_00886, A0A1H9RS45)
  (S)-malate = fumarate + H2O [RHEA:12460]

Sub-pathway: oxaloacetate from (S)-malate (quinone route)
Step 1 of 1: malate dehydrogenase (quinone) (EC 1.1.5.4). Genes: mqo (SAMN05661109_00162, A0A1H9NZJ0)
  (S)-malate + a quinone = a quinol + oxaloacetate [RHEA:46012]

Sub-pathway: isocitrate from oxaloacetate
Step 1 of 2: citrate synthase (unknown stereospecificity) (EC 2.3.3.16); citrate (Si)-synthase (EC 2.3.3.1). Genes: SAMN05661109_00654 (A0A1H9QS98), SAMN05661109_02737 (A0A1H9WH24)
  oxaloacetate + acetyl-CoA + H2O = citrate + CoA + H(+) [RHEA:16845]
Step 2 of 2: aconitate hydratase (EC 4.2.1.3); 2-methylisocitrate dehydratase (EC 4.2.1.99). Genes: SAMN05661109_00388 (A0A1H9PLM7)
  citrate = D-threo-isocitrate [RHEA:10336]
  (2S,3R)-3-hydroxybutane-1,2,3-tricarboxylate = 2-methyl-cis-aconitate + H2O [RHEA:17941]

Sub-pathway: succinyl-CoA from 2-oxoglutarate (dehydrogenase route)
Step 1 of 1: dihydrolipoyllysine-residue succinyltransferase (EC 2.3.1.61); oxoglutarate dehydrogenase (succinyl-transferring) (EC 1.2.4.2). Genes: SAMN05661109_00954 (A0A1H9RWL8)
  N(6)-[(R)-dihydrolipoyl]-L-lysyl-[protein] + succinyl-CoA = N(6)-[(R)-S(8)-succinyldihydrolipoyl]-L-lysyl-[protein] + CoA [RHEA:15213]
  N(6)-[(R)-lipoyl]-L-lysyl-[protein] + 2-oxoglutarate + H(+) = N(6)-[(R)-S(8)-succinyldihydrolipoyl]-L-lysyl-[protein] + CO2 [RHEA:12188]

Pathway: tricarboxylic acid cycle (carbohydrate metabolism) in Corynebacterium cystitidis DSM 20524.
